Dimethylallyl diphosphate biosynthesis in Caballeronia terrestris

Class: Isoprenoid biosynthesis. Proteins placed by automatic annotation (unreviewed entries).

Sub-pathway: dimethylallyl diphosphate from (2E)-4-hydroxy-3-methylbutenyl diphosphate
Step 1 of 1: 4-hydroxy-3-methylbut-2-enyl diphosphate reductase (EC 1.17.7.4). Genes: ispH (AWB67_01179, A0A158G6S2), ispH (AWB67_04274, A0A158JV40)
  dimethylallyl diphosphate + 2 oxidized [2Fe-2S]-[ferredoxin] + H2O = (2E)-4-hydroxy-3-methylbut-2-enyl diphosphate + 2 reduced [2Fe-2S]-[ferredoxin] + 2 H(+) [RHEA:24825]
  isopentenyl diphosphate + 2 oxidized [2Fe-2S]-[ferredoxin] + H2O = (2E)-4-hydroxy-3-methylbut-2-enyl diphosphate + 2 reduced [2Fe-2S]-[ferredoxin] + 2 H(+) [RHEA:24488]
